Butanoate metabolism - Bacillus sonorensis
KEGG pathway bson00650
Organism: Bacillus sonorensis (Prokaryotes > Bacteria > Bacilli > Bacillus)
Derived from the reference map by orthology, which does not show that the pathway is active here.
Class: Metabolism > Carbohydrate metabolism

[GABA (gamma-Aminobutyrate) shunt (module M00027, partly present)]
1. L-Glutamate => 4-Aminobutanoate. Reaction R00261. No gene is listed for this step.
2. 4-Aminobutanoate <=> Succinate semialdehyde. 4-Aminobutanoate + 2-Oxoglutarate <=> Succinate semialdehyde + L-Glutamate (R01648, EC 2.6.1.19). Catalysed by 4-aminobutyrate aminotransferase / (S)-3-amino-2-methylpropionate transaminase / 5-aminovalerate transaminase: gabT (S101395_04544).
3. Succinate semialdehyde => Succinate. Succinate semialdehyde + NAD+ + H2O <=> Succinate + NADH + H+ (R00713, EC 1.2.1.16). Catalysed by succinate-semialdehyde dehydrogenase / glutarate-semialdehyde dehydrogenase: gabD (S101395_04542). Alternatively: Succinate semialdehyde + NADP+ + H2O <=> Succinate + NADPH + H+ (R00714, EC 1.2.1.16, 1.2.1.79). Catalysed by succinate-semialdehyde dehydrogenase / glutarate-semialdehyde dehydrogenase: gabD.

[Further reactions]
* Acetyl-CoA <=> Acetoacetyl-CoA. 2 Acetyl-CoA <=> CoA + Acetoacetyl-CoA (R00238, EC 2.3.1.9). Catalysed by acetyl-CoA C-acetyltransferase: atoB (S101395_00421).
* (S)-3-Hydroxy-3-methylglutaryl-CoA => Acetoacetate + Acetyl-CoA. (S)-3-Hydroxy-3-methylglutaryl-CoA <=> Acetyl-CoA + Acetoacetate (R01360, EC 4.1.3.4). Catalysed by hydroxymethylglutaryl-CoA lyase: hmgL (S101395_02494).
* Acetoacetyl-CoA <=> Acetoacetate. Acetoacetyl-CoA + Acetate <=> Acetoacetate + Acetyl-CoA (R01359, EC 2.8.3.8). Catalysed by acetate CoA/acetoacetate CoA-transferase alpha subunit: atoD (S101395_02306); acetate CoA/acetoacetate CoA-transferase beta subunit: scoB (S101395_02307).
* Succinate <=> Fumarate. Quinone + Succinate <=> Hydroquinone + Fumarate (R02164, EC 1.3.5.1). Catalysed by succinate dehydrogenase flavoprotein subunit: S101395_01506; succinate dehydrogenase iron-sulfur subunit: sdhB (S101395_01348), S101395_01507; succinate dehydrogenase cytochrome b subunit: hdrB (S101395_01349), S101395_01505.
* (R)-Malate <=> Pyruvate. (R)-Malate + NAD+ <=> Pyruvate + CO2 + NADH + H+ (R00215, EC 1.1.1.83). Catalysed by tartrate dehydrogenase/decarboxylase / D-malate dehydrogenase: ttuC (S101395_00641).
* Pyruvate => Acetyl-CoA. Acetyl-CoA + Formate <=> CoA + Pyruvate (R00212, EC 2.3.1.54). Catalysed by formate C-acetyltransferase: pflD (S101395_02503).
* Pyruvate => (S)-2-Acetolactate. (S)-2-Acetolactate + CO2 <=> 2 Pyruvate (R00226, EC 2.2.1.6). Catalysed by acetolactate synthase I/II/III large subunit: ilvB (S101395_00546), S101395_01528; acetolactate synthase I/III small subunit: ilvH (S101395_01529).
* (S)-2-Acetolactate => (R)-Acetoin. (S)-2-Acetolactate <=> (R)-Acetoin + CO2 (R02948, EC 4.1.1.5). Catalysed by acetolactate decarboxylase: alsD (S101395_00547).
* (R)-Acetoin <=> (R,R)-Butane-2,3-diol. (R,R)-Butane-2,3-diol + NAD+ <=> (R)-Acetoin + NADH + H+ (R02946, EC 1.1.1.4). Catalysed by (R,R)-butanediol dehydrogenase / meso-butanediol dehydrogenase / diacetyl reductase: butB (S101395_00927); meso-butanediol dehydrogenase / (S,S)-butanediol dehydrogenase / diacetyl reductase: S101395_02589, butA (S101395_02645).
* Diacetyl => (R)-Acetoin. (R)-Acetoin + NAD+ <=> Diacetyl + NADH + H+ (R02855, EC 1.1.1.303). Catalysed by (R,R)-butanediol dehydrogenase / meso-butanediol dehydrogenase / diacetyl reductase: butB; meso-butanediol dehydrogenase / (S,S)-butanediol dehydrogenase / diacetyl reductase: S101395_02589, butA.
* Diacetyl => (S)-Acetoin. Diacetyl + NADH + H+ <=> (S)-Acetoin + NAD+ (R09078, EC 1.1.1.304). Catalysed by meso-butanediol dehydrogenase / (S,S)-butanediol dehydrogenase / diacetyl reductase: S101395_02589, butA.
* (S)-Acetoin <=> (S,S)-Butane-2,3-diol. (S,S)-Butane-2,3-diol + NAD+ <=> (S)-Acetoin + NADH + H+ (R03707, EC 1.1.1.76). Catalysed by meso-butanediol dehydrogenase / (S,S)-butanediol dehydrogenase / diacetyl reductase: S101395_02589, butA.
* Butanal => Butanoyl-CoA. Butanal + CoA + NAD+ <=> Butanoyl-CoA + NADH + H+ (R01172, EC 1.2.1.10). Catalysed by acetaldehyde dehydrogenase / alcohol dehydrogenase: adhE (S101395_05007).
* Butanoyl-CoA <=> Butanoylphosphate. Butanoyl-CoA + Orthophosphate <=> CoA + Butanoylphosphate (R01174, EC 2.3.1.19). Catalysed by phosphate butyryltransferase: S101395_02014.
* Butanoyl-CoA => Crotonoyl-CoA. Butanoyl-CoA + FAD <=> FADH2 + Crotonoyl-CoA (R01175, EC 1.3.8.1). Catalysed by butyryl-CoA dehydrogenase: S101395_00424.
* Butanoyl-CoA <=> Butanoic acid. Butanoyl-CoA + Acetate <=> Butanoic acid + Acetyl-CoA (R01179, EC 2.8.3.8). Catalysed by acetate CoA/acetoacetate CoA-transferase alpha subunit: atoD; acetate CoA/acetoacetate CoA-transferase beta subunit: scoB.
* Butanoic acid <=> Butanoylphosphate. ATP + Butanoic acid <=> ADP + Butanoylphosphate (R01688, EC 2.7.2.7). Catalysed by butyrate kinase: S101395_02016.
* Crotonoyl-CoA <=> (S)-3-Hydroxybutanoyl-CoA. (S)-3-Hydroxybutanoyl-CoA <=> Crotonoyl-CoA + H2O (R03026, EC 4.2.1.150). Catalysed by short-chain-enoyl-CoA hydratase: S101395_02495.
* (S)-3-Hydroxybutanoyl-CoA <=> Acetoacetyl-CoA. (S)-3-Hydroxybutanoyl-CoA + NAD+ <=> Acetoacetyl-CoA + NADH + H+ (R01975, EC 1.1.1.35). Catalysed by 3-hydroxyacyl-CoA dehydrogenase: fadN (S101395_04200).
* (S)-3-Hydroxybutanoyl-CoA <=> Acetoacetyl-CoA. (S)-3-Hydroxybutanoyl-CoA + NADP+ <=> Acetoacetyl-CoA + NADPH + H+ (R01976, EC 1.1.1.157). Catalysed by 3-hydroxybutyryl-CoA dehydrogenase: paaH (S101395_00422).
* meso-2,3-Butanediol <=> (S)-Acetoin. meso-2,3-Butanediol + NAD+ <=> (S)-Acetoin + NADH + H+ (R10504, EC 1.1.1.-). Catalysed by (R,R)-butanediol dehydrogenase / meso-butanediol dehydrogenase / diacetyl reductase: butB.
* meso-2,3-Butanediol <=> (R)-Acetoin. meso-2,3-Butanediol + NAD+ <=> (R)-Acetoin + NADH + H+ (R10505, EC 1.1.1.-). Catalysed by meso-butanediol dehydrogenase / (S,S)-butanediol dehydrogenase / diacetyl reductase: S101395_02589, butA.
